Organism: Rattus norvegicus

Transport
Dopamine: Extracellular Space => Cytosol; transporter in Cell Membrane

Function
Dopamine receptor whose activity is mediated by G proteins which activate adenylyl cyclase.

Enzyme or complex: D(1A) dopamine receptor (Drd1, UniProt P21669)